Clusters of the STRING functional association network
Organism: Cryptococcus deuterogattii R265

Glycogen metabolism, and Nucleotide-sugar biosynthetic process: CNBG_1030, CNBG_1240, CNBG_1232, CNBG_2278, CNBG_2280, CNBG_2470, CNBG_1717, CNBG_3338, CNBG_3405, CNBG_4147, CNBG_5138, CNBG_4945, CNBG_4512, CNBG_5715, CNBG_6038, CNBG_5522, CNBG_0164, CNBG_1904, CNBG_2089, CNBG_2499, CNBG_4509, CNBG_5807, CNBG_5586, CNBG_5716, CNBG_9360, CNBG_9140, CNBG_9511, CNBG_9091
Glycogen metabolic process, and Trehalose metabolic process: CNBG_1030, CNBG_2470, CNBG_3405, CNBG_5138, CNBG_5715, CNBG_0164, CNBG_1904, CNBG_2089, CNBG_4509, CNBG_5807, CNBG_5716, CNBG_9140
Glycogen metabolic process: CNBG_1030, CNBG_3405, CNBG_5138, CNBG_1904, CNBG_5807, CNBG_5716, CNBG_9140
Nucleotide-sugar biosynthetic process, and Galactose metabolic process: CNBG_1240, CNBG_1232, CNBG_2278, CNBG_2280, CNBG_1717, CNBG_3338, CNBG_4147, CNBG_6038, CNBG_5522, CNBG_2499, CNBG_5586, CNBG_9511, CNBG_9091
Galactose metabolic process, and UDP-N-acetylglucosamine biosynthetic process: CNBG_1232, CNBG_1717, CNBG_4147, CNBG_5522, CNBG_5586
Synthesis of GDP-mannose, and Glycosyl transferases group 1: CNBG_1240, CNBG_2280, CNBG_3338, CNBG_6038, CNBG_2499, CNBG_9091
Eukaryotic translation initiation factor 2B complex: CNBG_4673, CNBG_4768, CNBG_1389, CNBG_2161, CNBG_3785
Mixed, incl. FAD dependent oxidoreductase, and Electron-transferring-flavoprotein dehydrogenase activity: CNBG_0623, CNBG_1243, CNBG_2060, CNBG_1742, CNBG_3490, CNBG_3625, CNBG_4227, CNBG_4505, CNBG_4575, CNBG_3806, CNBG_5623, CNBG_5587, CNBG_2549, CNBG_3079, CNBG_4744, CNBG_5529, CNBG_3121, CNBG_3346, CNBG_3426, CNBG_3501, CNBG_3980, CNBG_4726, CNBG_5516, CNBG_5596, CNBG_9287
Mixed, incl. FAD dependent oxidoreductase, and Electron-transferring-flavoprotein dehydrogenase activity: CNBG_0623, CNBG_1243, CNBG_2060, CNBG_1742, CNBG_3490, CNBG_3625, CNBG_4227, CNBG_4575, CNBG_5623, CNBG_5587, CNBG_2549, CNBG_3079, CNBG_5529, CNBG_3346, CNBG_3501, CNBG_4726, CNBG_5516, CNBG_9287
FAD dependent oxidoreductase, and Electron-transferring-flavoprotein dehydrogenase activity: CNBG_0623, CNBG_2060, CNBG_1742, CNBG_3490, CNBG_3625, CNBG_4227, CNBG_4575, CNBG_5623, CNBG_5587, CNBG_5529, CNBG_3501, CNBG_4726, CNBG_5516
D-Arginine and D-ornithine metabolism, and MTOX family: CNBG_2060, CNBG_1742, CNBG_4227, CNBG_4575, CNBG_5529, CNBG_3501
Mixed, incl. 60Kd inner membrane protein, and Endoplasmic reticulum vesicle transporter: CNBG_4505, CNBG_3806, CNBG_4744, CNBG_3121, CNBG_3426, CNBG_3980, CNBG_5596
Coenzyme A biosynthetic process, and Pantothenate metabolic process: CNBG_0273, CNBG_3515, CNBG_3442, CNBG_5855, CNBG_5362, CNBG_0304, CNBG_1049, CNBG_1799, CNBG_6054, CNBG_9638, CNBG_9014
Coenzyme A biosynthetic process: CNBG_0273, CNBG_3515, CNBG_3442, CNBG_5362, CNBG_9014
Mixed, incl. Saponin metabolic process, and Endopolyphosphatase activity: CNBG_0698, CNBG_2208, CNBG_2705, CNBG_4305, CNBG_0131, CNBG_4266, CNBG_9104
Mixed, incl. Aldo/keto reductase family, and Glyoxylate and dicarboxylate metabolism: CNBG_0448, CNBG_0397, CNBG_1585, CNBG_0822, CNBG_1112, CNBG_2635, CNBG_2835, CNBG_2993, CNBG_2925, CNBG_2537, CNBG_3385, CNBG_3680, CNBG_3047, CNBG_3827, CNBG_3312, CNBG_3322, CNBG_4368, CNBG_4493, CNBG_4498, CNBG_4350, CNBG_4613, CNBG_3652, CNBG_4773, CNBG_4176, CNBG_4337, CNBG_4417, CNBG_4717, CNBG_5387, CNBG_5487, CNBG_5592, CNBG_5722, CNBG_0609, CNBG_1104, CNBG_2259, CNBG_2319, CNBG_2439, CNBG_2694, CNBG_3454, CNBG_4053, CNBG_3938, CNBG_4279, CNBG_4684, CNBG_4764, CNBG_5644, CNBG_6044, CNBG_0651, CNBG_1321, CNBG_3201, CNBG_3436, CNBG_3745, CNBG_3865, CNBG_4656, CNBG_5726, CNBG_6016, CNBG_6151, CNBG_9332, CNBG_9410
Aldo/keto reductase family, and Glyoxylate and dicarboxylate metabolism: CNBG_0397, CNBG_1585, CNBG_0822, CNBG_1112, CNBG_2635, CNBG_2835, CNBG_2993, CNBG_2925, CNBG_2537, CNBG_3385, CNBG_3680, CNBG_3047, CNBG_3827, CNBG_3312, CNBG_3322, CNBG_4493, CNBG_4350, CNBG_4613, CNBG_3652, CNBG_4773, CNBG_4176, CNBG_4717, CNBG_5387, CNBG_5487, CNBG_5722, CNBG_1104, CNBG_2259, CNBG_2319, CNBG_2439, CNBG_2694, CNBG_3454, CNBG_4053, CNBG_3938, CNBG_4684, CNBG_4764, CNBG_5644, CNBG_0651, CNBG_1321, CNBG_3201, CNBG_3436, CNBG_5726, CNBG_6151, CNBG_9410
Aldo/keto reductase family, and Dak1 domain: CNBG_0397, CNBG_0822, CNBG_1112, CNBG_2635, CNBG_2835, CNBG_2993, CNBG_2925, CNBG_3385, CNBG_3680, CNBG_3047, CNBG_3827, CNBG_4493, CNBG_4350, CNBG_4773, CNBG_4176, CNBG_5487, CNBG_5722, CNBG_2259, CNBG_2439, CNBG_3454, CNBG_4053, CNBG_3938, CNBG_4684, CNBG_4764, CNBG_1321, CNBG_3201, CNBG_9410
alditol:NADP+ 1-oxidoreductase activity, and Dak1 domain: CNBG_0822, CNBG_1112, CNBG_2635, CNBG_3385, CNBG_3047, CNBG_3827, CNBG_4493, CNBG_4350, CNBG_4176, CNBG_5487, CNBG_5722, CNBG_2439, CNBG_3454, CNBG_3938, CNBG_4684, CNBG_4764
Aldo-keto reductase, and Arabinose catabolic process: CNBG_3385, CNBG_3827, CNBG_4493, CNBG_4350, CNBG_3938, CNBG_4764
Dak1 domain, and alditol:NADP+ 1-oxidoreductase activity: CNBG_0822, CNBG_1112, CNBG_3047, CNBG_4176, CNBG_3454
Mixed, incl. Aldo/keto reductase family, and Response to lipid: CNBG_0397, CNBG_2835, CNBG_2993, CNBG_2925, CNBG_3680, CNBG_4773, CNBG_2259, CNBG_4053, CNBG_1321, CNBG_3201, CNBG_9410
Mixed, incl. NADP-dependent oxidoreductase domain, and Ion channel: CNBG_0397, CNBG_2835, CNBG_2993, CNBG_4773, CNBG_2259, CNBG_3201
Mixed, incl. Glyoxylate reductase activity, and Dihydrodipicolinate synthetase family: CNBG_1585, CNBG_2537, CNBG_3312, CNBG_3322, CNBG_4613, CNBG_3652, CNBG_4717, CNBG_5387, CNBG_1104, CNBG_2319, CNBG_2694, CNBG_5644, CNBG_0651, CNBG_3436, CNBG_5726, CNBG_6151
Glyoxylate reductase activity, and Glyoxylate cycle: CNBG_2537, CNBG_3312, CNBG_3322, CNBG_4613, CNBG_3652, CNBG_1104, CNBG_0651, CNBG_3436, CNBG_5726, CNBG_6151
Glyoxylate cycle, and Aminotransferase class-V, pyridoxal-phosphate binding site: CNBG_3322, CNBG_4613, CNBG_0651, CNBG_5726, CNBG_6151
Vitamin B6 metabolic process, and Acetate metabolic process: CNBG_0448, CNBG_4368, CNBG_4498, CNBG_4337, CNBG_4417, CNBG_6044, CNBG_3745, CNBG_3865, CNBG_6016, CNBG_9332
Aldehyde biosynthetic process: CNBG_4498, CNBG_4417, CNBG_6044, CNBG_3745, CNBG_9332
Mixed, incl. Glutathione metabolism, and Thioredoxin domain: CNBG_0293, CNBG_0383, CNBG_1275, CNBG_0482, CNBG_0967, CNBG_1007, CNBG_2408, CNBG_1612, CNBG_2440, CNBG_3053, CNBG_2132, CNBG_3300, CNBG_3508, CNBG_3570, CNBG_2927, CNBG_4202, CNBG_3067, CNBG_3739, CNBG_3537, CNBG_4385, CNBG_3976, CNBG_4036, CNBG_4938, CNBG_5143, CNBG_5153, CNBG_5463, BNA1, CNBG_4667, CNBG_5520, CNBG_5786, CNBG_6043, CNBG_5793, CNBG_5457, CNBG_0419, CNBG_0479, CNBG_0919, CNBG_0954, CNBG_1804, CNBG_1859, CNBG_2034, CNBG_2454, CNBG_3499, CNBG_3504, CNBG_3539, CNBG_3953, CNBG_0606, CNBG_1961, CNBG_2661, CNBG_3301, CNBG_3456, CNBG_3511, CNBG_3835, CNBG_3930, CNBG_4696, CNBG_4941, CNBG_5531
Glutathione metabolism, and Thioredoxin domain: CNBG_0293, CNBG_0383, CNBG_1275, CNBG_0482, CNBG_0967, CNBG_1007, CNBG_2408, CNBG_1612, CNBG_2440, CNBG_2132, CNBG_3300, CNBG_3508, CNBG_3570, CNBG_2927, CNBG_4202, CNBG_3067, CNBG_3739, CNBG_3537, CNBG_4385, CNBG_3976, CNBG_4036, CNBG_4938, CNBG_5143, CNBG_5153, CNBG_5463, CNBG_6043, CNBG_5793, CNBG_5457, CNBG_0419, CNBG_0479, CNBG_0919, CNBG_0954, CNBG_1859, CNBG_2034, CNBG_2454, CNBG_3499, CNBG_3504, CNBG_3953, CNBG_0606, CNBG_1961, CNBG_3301, CNBG_3456, CNBG_3511, CNBG_3835, CNBG_3930, CNBG_4941
Glutathione metabolic process, and Glutathione peroxidase activity: CNBG_0293, CNBG_0383, CNBG_0967, CNBG_1007, CNBG_3300, CNBG_2927, CNBG_4202, CNBG_3067, CNBG_3739, CNBG_3537, CNBG_3976, CNBG_4036, CNBG_4938, CNBG_5143, CNBG_5463, CNBG_6043, CNBG_0419, CNBG_0479, CNBG_2034, CNBG_2454, CNBG_3953, CNBG_0606, CNBG_1961, CNBG_3301, CNBG_3930
Mixed, incl. Glutathione transferase activity, and Glutathione peroxidase activity: CNBG_0293, CNBG_2927, CNBG_4202, CNBG_3067, CNBG_3739, CNBG_3976, CNBG_4036, CNBG_4938, CNBG_6043, CNBG_2034, CNBG_3953
Glutathione transferase activity, and Peroxiredoxin, AhpC-type: CNBG_0293, CNBG_2927, CNBG_3739, CNBG_4938, CNBG_6043, CNBG_2034
Glutathione synthesis and recycling: CNBG_0383, CNBG_1007, CNBG_3300, CNBG_3537, CNBG_5143, CNBG_5463, CNBG_2454, CNBG_0606, CNBG_1961, CNBG_3301, CNBG_3930
Gamma-glutamyltranspeptidase, and Glutathione biosynthetic process: CNBG_0383, CNBG_1007, CNBG_3537, CNBG_5143, CNBG_2454, CNBG_0606
Mixed, incl. Thioredoxin domain, and Monocarboxylic acid transport: CNBG_1275, CNBG_0482, CNBG_2408, CNBG_1612, CNBG_2440, CNBG_2132, CNBG_3508, CNBG_3570, CNBG_4385, CNBG_5153, CNBG_5793, CNBG_5457, CNBG_0919, CNBG_0954, CNBG_1859, CNBG_3499, CNBG_3504, CNBG_3456, CNBG_3511, CNBG_3835, CNBG_4941
Mixed, incl. Thioredoxin domain, and Protein repair: CNBG_1275, CNBG_0482, CNBG_2408, CNBG_1612, CNBG_2440, CNBG_2132, CNBG_3508, CNBG_3570, CNBG_4385, CNBG_5153, CNBG_5457, CNBG_1859, CNBG_3504, CNBG_3456, CNBG_3835, CNBG_4941
Thioredoxin domain, and Protein repair: CNBG_2408, CNBG_1612, CNBG_2440, CNBG_3570, CNBG_4385, CNBG_5153, CNBG_5457, CNBG_1859, CNBG_3456, CNBG_3835, CNBG_4941
Protein disulfide isomerase activity, and Glutathione peroxidase: CNBG_2408, CNBG_3570, CNBG_4385, CNBG_5153, CNBG_4941
Mixed, incl. Catalase activity, and Sulfide oxidation: BNA1, CNBG_4667, CNBG_5786, CNBG_1804, CNBG_3539, CNBG_2661, CNBG_4696
